Pathway: Phosphotransferase system (PTS) - Tistrella mobilis
KEGG pathway tmo02060
Organism: Tistrella mobilis (Prokaryotes > Bacteria > Alphaproteobacteria > Tistrella)
The steps and any description are KEGG's general ones. This genome's genes are matched to them by orthology.
Class: Environmental Information Processing > Membrane transport

[Interactions and regulation (reference wiring, genes placed by orthology)]
* ptsH activates manX by phosphorylation.
* manX is linked to D-Mannose 6-phosphate (relation type not given).
* D-Mannose is linked to manX (relation type not given).
* fruB/ptsH activates fruA by phosphorylation.
* fruK is linked to beta-D-Fructose 1,6-bisphosphate (relation type not given).
* Nitrogen is linked to ptsN (relation type not given).

[Genes]
* ptsH (TMO_0171): phosphocarrier protein HPr [K02784]
* manX (TMO_0172): PTS system, IIA component [K02793; EC 2.7.1.191]
* fruB (TMO_0420): phosphotransferase system, enzyme I [K23993; EC 2.7.3.9, 2.7.1.202]
* fruA (TMO_0422): PTS system, fructose-specific IIC component [K02770; EC 2.7.1.202]
* fruK (TMO_0421): 1-phosphofructokinase [K00882; EC 2.7.1.56]
* ptsP (TMO_0376): Signal transduction protein containing GAF and PtsI domains [K08484; EC 2.7.3.9]
* ptsN (TMO_0175): phosphotransferase system mannitol/fructose-specific IIA domain-containing protein [K02806; EC 2.7.1.-]
